(S)-3-hydroxy-3-methylglutaryl-CoA degradation in Acidovorax temperans

Class: Metabolic intermediate metabolism. Proteins placed by automatic annotation (unreviewed entries).

Sub-pathway: acetoacetate from (S)-3-hydroxy-3-methylglutaryl-CoA
Step 1 of 1: hydroxymethylglutaryl-CoA lyase (EC 4.1.3.4). Genes: RP29_06820 (A0A0D7KB14)
  (3S)-3-hydroxy-3-methylglutaryl-CoA = acetoacetate + acetyl-CoA [RHEA:24404]
